Lipid metabolism > phytosterol biosynthesis > plant sterol pathway > sterol delta8-delta7 isomerase
Medicago truncatula, MapMan bin assignment (PLAZA 5.0)

Identifier: 5.5.1.4
Parent bin: Lipid metabolism > phytosterol biosynthesis > plant sterol pathway

Genes assigned to this bin (1):
- Medtr6g084920
